LPS lipid A biosynthesis in Flavobacterium degerlachei

Class: Bacterial outer membrane biogenesis. Proteins placed by automatic annotation (unreviewed entries).

Member: UDP-3-O-(3-hydroxymyristoyl)glucosamine N-acyltransferase (EC 2.3.1.191). Genes: lpxD (SAMN05444338_10241, A0A1H2SCB8), lpxD (SAMN05444338_10390, A0A1H2U4X8)
  a UDP-3-O-[(3R)-3-hydroxyacyl]-alpha-D-glucosamine + a (3R)-hydroxyacyl-[ACP] = a UDP-2-N,3-O-bis[(3R)-3-hydroxyacyl]-alpha-D-glucosamine + holo-[ACP] + H(+) [RHEA:53836]
